Organism: Pseudomonas tritici. Proteins placed by automatic annotation (unreviewed entries).

Sub-pathway: glutathione from L-cysteine and L-glutamate
Step 1 of 2: glutamate--cysteine ligase (EC 6.3.2.2). Genes: gshA (HU722_0002235, A0A8H9YZL1)
  L-cysteine + L-glutamate + ATP = gamma-L-glutamyl-L-cysteine + ADP + phosphate + H(+) [RHEA:13285]
Step 2 of 2: glutathione synthase (EC 6.3.2.3). Genes: gshB (HU722_0027765, A0A8H9YQX4)
  gamma-L-glutamyl-L-cysteine + glycine + ATP = glutathione + ADP + phosphate + H(+) [RHEA:13557]

Pathway: glutathione biosynthesis (sulfur metabolism) in Pseudomonas tritici.
